Organism: Hyphopichia burtonii NRRL Y-1933. Proteins placed by automatic annotation (unreviewed entries).

Sub-pathway: L-threonine from L-aspartate
Step 2 of 5: aspartate-semialdehyde dehydrogenase (EC 1.2.1.11). Genes: HYPBUDRAFT_165049 (A0A1E4RTK3)
  L-aspartate 4-semialdehyde + phosphate + NADP(+) = 4-phospho-L-aspartate + NADPH + H(+) [RHEA:24284]
Step 3 of 5: homoserine dehydrogenase (EC 1.1.1.3). Genes: HYPBUDRAFT_150081 (A0A1E4RDV3)
  L-homoserine + NADP(+) = L-aspartate 4-semialdehyde + NADPH + H(+) [RHEA:15761]
Step 4 of 5: homoserine kinase (EC 2.7.1.39). Genes: HYPBUDRAFT_13416 (A0A1E4RDG1)
  L-homoserine + ATP = O-phospho-L-homoserine + ADP + H(+) [RHEA:13985]
Step 5 of 5: threonine synthase (EC 4.2.3.1). Genes: HYPBUDRAFT_7003 (A0A1E4RH71)
  O-phospho-L-homoserine + H2O = L-threonine + phosphate [RHEA:10840]

Pathway: L-threonine biosynthesis (amino-acid biosynthesis) in Hyphopichia burtonii NRRL Y-1933.
